Organism: Rubrivivax rivuli. Proteins placed by automatic annotation (unreviewed entries).

Member: 6-carboxytetrahydropterin synthase (EC 4.1.2.50). Genes: EOE66_02110 (A0A437RRH1)
  7,8-dihydroneopterin 3'-triphosphate + H2O = 6-carboxy-5,6,7,8-tetrahydropterin + triphosphate + acetaldehyde + 2 H(+) [RHEA:27966]
Member: 7-carboxy-7-deazaguanine synthase (EC 4.3.99.3). Genes: queE (EOE66_02115, A0A437RRT7)
  6-carboxy-5,6,7,8-tetrahydropterin + H(+) = 7-carboxy-7-carbaguanine + NH4(+) [RHEA:27974]
Member: 7-cyano-7-deazaguanine synthase (EC 6.3.4.20). Genes: queC (EOE66_02120, A0A437RRX9)
  7-carboxy-7-carbaguanine + NH4(+) + 2 ATP = 7-cyano-7-carbaguanine + 2 AMP + 2 diphosphate + 2 H(+) [RHEA:27982]

Pathway: 7-cyano-7-deazaguanine biosynthesis (purine metabolism) in Rubrivivax rivuli.
